Organism: Alistipes putredinis DSM 17216. Proteins placed by automatic annotation (unreviewed entries).

Sub-pathway: carbamoyl phosphate from bicarbonate
Step 1 of 1: carbamoyl-phosphate synthase (glutamine-hydrolyzing) (EC 6.3.5.5). Genes: carA (ALIPUT_01024, B0MVE3)
  hydrogencarbonate + L-glutamine + 2 ATP + H2O = carbamoyl phosphate + L-glutamate + 2 ADP + phosphate + 2 H(+) [RHEA:18633]
  L-glutamine + H2O = L-glutamate + NH4(+) [RHEA:15889]
Step 1 of 1: carbamoyl-phosphate synthase (glutamine-hydrolyzing) (EC 6.3.5.5); carbamoyl-phosphate synthase (ammonia) (EC 6.3.4.16). Genes: carB (ALIPUT_01025, B0MVE4)
  hydrogencarbonate + L-glutamine + 2 ATP + H2O = carbamoyl phosphate + L-glutamate + 2 ADP + phosphate + 2 H(+) [RHEA:18633]
  hydrogencarbonate + NH4(+) + 2 ATP = carbamoyl phosphate + 2 ADP + phosphate + 2 H(+) [RHEA:18029]

Pathway: L-arginine biosynthesis (amino-acid biosynthesis) in Alistipes putredinis DSM 17216.
